A KEGG organism pathway
Organism: Balaenoptera musculus (blue whale) (Eukaryotes > Animals > Mammals > Artiodactyla)
Projected from a reference pathway through KEGG orthologs, so not all of it need apply to this organism.

## Reaction sequence 1 (genes listed for only part of it)
1. L-Histidine => Urocanate. L-Histidine <=> Urocanate + Ammonia (R01168, EC 4.3.1.3). Catalysed by histidine ammonia-lyase: HAL (118901716).
2. Urocanate => 4-Imidazolone-5-propanoate. 4-Imidazolone-5-propanoate <=> Urocanate + H2O (R02914, EC 4.2.1.49). Catalysed by urocanate hydratase: UROC1 (118903353).
3. 4-Imidazolone-5-propanoate => N-Formimino-L-glutamate. 4-Imidazolone-5-propanoate + H2O <=> N-Formimino-L-glutamate (R02288, EC 3.5.2.7). Catalysed by imidazolonepropionase: AMDHD1 (118901836).
4. N-Formimino-L-glutamate => N-Formyl-L-glutamate. Reaction R02286. No gene is listed for this step.
5. N-Formyl-L-glutamate => L-Glutamate. Reaction R00525. No gene is listed for this step.
  Alternative to steps 4-5: N-Formimino-L-glutamate <=> L-Glutamate. 5-Formiminotetrahydrofolate + L-Glutamate <=> Tetrahydrofolate + N-Formimino-L-glutamate (R02287, EC 2.1.2.5). Catalysed by glutamate formiminotransferase / formiminotetrahydrofolate cyclodeaminase: FTCD (118894653).

## Further reactions
  N(pi)-Methyl-L-histidine => beta-Alanyl-N(pi)-methyl-L-histidine. ATP + N(pi)-Methyl-L-histidine + beta-Alanine <=> ADP + Orthophosphate + beta-Alanyl-N(pi)-methyl-L-histidine (R03286, EC 6.3.2.11). Catalysed by carnosine synthase: CARNS1 (118898756).
  beta-Alanyl-N(pi)-methyl-L-histidine => N(pi)-Methyl-L-histidine. beta-Alanyl-N(pi)-methyl-L-histidine + H2O <=> beta-Alanine + N(pi)-Methyl-L-histidine (R03288, EC 3.4.13.20). Catalysed by beta-Ala-His dipeptidase: CNDP1 (118879942).
  Imidazole-4-acetaldehyde => Imidazole-4-acetate. Imidazole-4-acetaldehyde + NAD+ + H2O <=> Imidazole-4-acetate + NADH + H+ (R04065, EC 1.2.1.3). Catalysed by aldehyde dehydrogenase (NAD+): ALDH3A2 (118886085), ALDH2 (118880258), ALDH1B1 (118896338); aldehyde dehydrogenase family 9 member A1: ALDH9A1 (118899147); aldehyde dehydrogenase family 7 member A1: 118892669, ALDH7A1 (118893577).
  N-Formyl-L-aspartate => L-Aspartate. N-Formyl-L-aspartate + H2O <=> Formate + L-Aspartate (R00526, EC 3.5.1.15). Catalysed by aspartoacylase: ASPA (118886211).
  L-Histidine => Carnosine. ATP + L-Histidine + beta-Alanine <=> ADP + Orthophosphate + Carnosine (R01164, EC 6.3.2.11). Catalysed by carnosine synthase: CARNS1.
  Carnosine => L-Histidine. Carnosine + H2O <=> beta-Alanine + L-Histidine (R01166, EC 3.4.13.18, 3.4.13.20). Catalysed by beta-Ala-His dipeptidase: CNDP1; cytosolic nonspecific dipeptidase: CNDP2 (118879902).
  L-Histidine => Histamine. L-Histidine <=> Histamine + CO2 (R01167, EC 4.1.1.22). Catalysed by histidine decarboxylase: HDC (118888402).
  Histamine => Imidazole-4-acetaldehyde. Histamine + Oxygen + H2O <=> Imidazole-4-acetaldehyde + Ammonia + Hydrogen peroxide (R02150, EC 1.4.3.22). Catalysed by diamine oxidase: AOC1 (118900903).
  Histamine => N-Methylhistamine. S-Adenosyl-L-methionine + Histamine <=> S-Adenosyl-L-homocysteine + N-Methylhistamine (R02155, EC 2.1.1.8). Catalysed by histamine N-methyltransferase: HNMT (118898548).
  N-Methylhistamine => Methylimidazole acetaldehyde. N-Methylhistamine + H2O + Oxygen <=> Methylimidazole acetaldehyde + Ammonia + Hydrogen peroxide (R04674, EC 1.4.3.22, 1.4.3.4). Catalysed by monoamine oxidase: MAOB (118888535), MAOA (118889164); diamine oxidase: AOC1.
  Methylimidazole acetaldehyde => Methylimidazoleacetic acid. Methylimidazole acetaldehyde + NAD+ + H2O <=> Methylimidazoleacetic acid + NADH + H+ (R04996, EC 1.2.1.5). Catalysed by aldehyde dehydrogenase (NAD(P)+): 118899619, ALDH3A1 (118886778), ALDH3B1 (118900264).
  Carnosine => beta-Alanyl-N(pi)-methyl-L-histidine. S-Adenosyl-L-methionine + Carnosine <=> S-Adenosyl-L-homocysteine + beta-Alanyl-N(pi)-methyl-L-histidine (R02144, EC 2.1.1.22). Catalysed by carnosine N-methyltransferase: CARNMT1 (118896576).

## Compounds on the reference map, across all species
L-Glutamate; 2-Oxoglutarate; L-Aspartate; 5-Phospho-alpha-D-ribose 1-diphosphate; L-Histidine; Carnosine; Histamine; N-Formimino-L-glutamate; Urocanate; L-Histidinol; N-Formyl-L-aspartate; N-Formyl-L-glutamate; L-Histidinol phosphate; N(pi)-Methyl-L-histidine; beta-Alanyl-N(pi)-methyl-L-histidine; 3-(Imidazol-4-yl)-2-oxopropyl phosphate; L-Histidinal; 1-(5-Phospho-D-ribosyl)-ATP; Phosphoribosyl-AMP; Imidazole-4-acetate; Imidazol-5-yl-pyruvate; N-Formimino-L-aspartate; 4-Imidazolone-5-propanoate; 1-(5-Phosphoribosyl)imidazole-4-acetate; D-erythro-1-(Imidazol-4-yl)glycerol 3-phosphate; 1-(5'-Phosphoribosyl)-5-amino-4-imidazolecarboxamide; 5-(5-Phospho-D-ribosylaminoformimino)-1-(5-phosphoribosyl)-imidazole-4-carboxamide; N-(5'-Phospho-D-1'-ribulosylformimino)-5-amino-1-(5''-phospho-D-ribosyl)-4-imidazolecarboxamide; N-Methylhistamine; Imidazole-4-acetaldehyde; (1-Ribosylimidazole)-4-acetate; 4-Imidazolone-5-acetate; 4-(beta-Acetylaminoethyl)imidazole; Hydantoin-5-propionate; Imidazole lactate; Ergothioneine; Thiourocanic acid; 4-Oxoglutaramate; Hercynine; Methylimidazole acetaldehyde; Methylimidazoleacetic acid; N-Carbamyl-L-glutamate; Isoglutamine; Formylisoglutamine; Dihydrourocanate; S-(Hercyn-2-yl)-L-cysteine S-oxide; gamma-L-Glutamyl-S-(hercyn-2-yl)-L-cysteine S-oxide

This pathway is Histidine metabolism - Balaenoptera musculus (blue whale).
KEGG pathway bmus00340
Class: Metabolism > Amino acid metabolism

## Modules complete in this genome
  Histidine degradation, histidine => N-formiminoglutamate => glutamate (M00045)

## Related pathways
  Pentose phosphate pathway; Purine metabolism; Alanine, aspartate and glutamate metabolism
